1-deoxy-D-xylulose 5-phosphate biosynthesis in Paenibacillus dendrobii

Class: Metabolic intermediate biosynthesis. Proteins placed by automatic annotation (unreviewed entries).

Sub-pathway: 1-deoxy-D-xylulose 5-phosphate from D-glyceraldehyde 3-phosphate and pyruvate
Step 1 of 1: 1-deoxy-D-xylulose-5-phosphate synthase (EC 2.2.1.7). Genes: dxs (GRF59_15505, A0A7X3IJA8)
  D-glyceraldehyde 3-phosphate + pyruvate + H(+) = 1-deoxy-D-xylulose 5-phosphate + CO2 [RHEA:12605]
